Signaling by ROBO receptors

Organism: Danio rerio
Source: Reactome R-DRE-376176

Inferred computationally, by protein orthology, from the curated human pathway; names of forms and residue numbers follow that pathway's proteins.

PMID: 19741192, 27578174, 26586761, 21820427, 25300136, 23083737, 18363568, 22772332, 22399681

Part of: Axon guidance
Contains the pathways:
- SLIT2:ROBO1 increases RHOA activity

Members (sub-pathways included) (2): E7FFP7, rhoac